# Pantothenate and CoA biosynthesis - Paramormyrops kingsleyae
KEGG pathway pki00770
Organism: Paramormyrops kingsleyae (Eukaryotes > Animals > Fishes > other Teleostei)
Genes are placed on KEGG's reference pathway by orthology. The organism may not use every step.
Class: Metabolism > Metabolism of cofactors and vitamins

Coenzyme A biosynthesis, pantothenate => CoA (module M00120, complete in this genome):
(1) Pantothenate => D-4'-Phosphopantothenate. ATP + Pantothenate <=> ADP + D-4'-Phosphopantothenate (R03018, EC 2.7.1.33). Catalysed by type II pantothenate kinase: pank2 (111835572), pank1 (111853743), 111855515.
(2) D-4'-Phosphopantothenate => (R)-4'-Phosphopantothenoyl-L-cysteine. ATP + D-4'-Phosphopantothenate + L-Cysteine <=> AMP + Diphosphate + (R)-4'-Phosphopantothenoyl-L-cysteine (R04230, EC 6.3.2.51). Catalysed by phosphopantothenate---cysteine ligase (ATP): ppcs (111857030).
(3) (R)-4'-Phosphopantothenoyl-L-cysteine => Pantetheine 4'-phosphate. (R)-4'-Phosphopantothenoyl-L-cysteine <=> Pantetheine 4'-phosphate + CO2 (R03269, EC 4.1.1.36). Catalysed by phosphopantothenoylcysteine decarboxylase: ppcdc (111843535).
(4) Pantetheine 4'-phosphate <=> Dephospho-CoA. ATP + Pantetheine 4'-phosphate <=> Diphosphate + Dephospho-CoA (R03035, EC 2.7.7.3). Catalysed by phosphopantetheine adenylyltransferase / dephospho-CoA kinase: coasy (111842569).
(5) Dephospho-CoA => CoA. ATP + Dephospho-CoA <=> ADP + CoA (R00130, EC 2.7.1.24). Catalysed by dephospho-CoA kinase: dcakd (111842521); phosphopantetheine adenylyltransferase / dephospho-CoA kinase: coasy.

Pyrimidine degradation, uracil => beta-alanine, thymine => 3-aminoisobutanoate (module M00046, complete in this genome):
(1) Uracil <=> 5,6-Dihydrouracil. 5,6-Dihydrouracil + NADP+ <=> Uracil + NADPH + H+ (R00978, EC 1.3.1.2). Catalysed by dihydropyrimidine dehydrogenase (NADP+): dpyda (111840098).
(2) 5,6-Dihydrouracil => 3-Ureidopropionate. 5,6-Dihydrouracil + H2O <=> 3-Ureidopropionate (R02269, EC 3.5.2.2). Catalysed by dihydropyrimidinase: dpys (111845908).
(3) 3-Ureidopropionate => beta-Alanine. 3-Ureidopropionate + H2O <=> beta-Alanine + CO2 + Ammonia (R00905, EC 3.5.1.6). Catalysed by beta-ureidopropionase: upb1 (111855122).
(4) New starting compound: Thymine => (R)-5,6-Dihydrothymine. (R)-5,6-Dihydrothymine + NADP+ <=> Thymine + NADPH + H+ (R01415, EC 1.3.1.2). Catalysed by dihydropyrimidine dehydrogenase (NADP+): dpyda.
(5) (R)-5,6-Dihydrothymine => (R)-3-Ureidoisobutyrate. (R)-5,6-Dihydrothymine + H2O <=> (R)-3-Ureidoisobutyrate (R03055, EC 3.5.2.2). Catalysed by dihydropyrimidinase: dpys.
(6) (R)-3-Ureidoisobutyrate => (R)-3-Amino-2-methylpropanoate. (R)-3-Ureidoisobutyrate + H2O <=> (R)-3-Amino-2-methylpropanoate + CO2 + Ammonia (R04666, EC 3.5.1.6). Catalysed by beta-ureidopropionase: upb1.

Further reactions:
  L-Valine <=> 3-Methyl-2-oxobutanoic acid. L-Valine + 2-Oxoglutarate <=> 3-Methyl-2-oxobutanoic acid + L-Glutamate (R01214, EC 2.6.1.42). Catalysed by branched-chain amino acid aminotransferase: 111836832, bcat1 (111846502).
  L-Aspartate => beta-Alanine. L-Aspartate <=> beta-Alanine + CO2 (R00489, EC 4.1.1.11). Catalysed by sulfinoalanine decarboxylase / aspartate 1-decarboxylase: 111837128, csad (111855235).
  3-Aminopropanal => beta-Alanine. 3-Aminopropanal + NAD+ + H2O <=> beta-Alanine + NADH + H+ (R00904, EC 1.2.1.3). Catalysed by aldehyde dehydrogenase (NAD+): aldh16a1 (111836929), aldh2 (111850581), 111852947, 111860935, 111861188.
  Pantetheine 4'-phosphate <=> Dephospho-CoA. Dephospho-CoA + H2O <=> Pantetheine 4'-phosphate + AMP (R03036, EC 3.6.1.9). Catalysed by ectonucleotide pyrophosphatase/phosphodiesterase family member 1/3: 111852426, enpp1 (111858028).
  CoA + Apo-[acyl-carrier protein] => Acyl-carrier protein + Adenosine 3',5'-bisphosphate. CoA + Apo-[acyl-carrier protein] <=> Adenosine 3',5'-bisphosphate + Acyl-carrier protein (R01625, EC 2.7.8.-). Catalysed by 4'-phosphopantetheinyl transferase: 111860922.
  Pantetheine => Pantetheine 4'-phosphate. ATP + Pantetheine <=> ADP + Pantetheine 4'-phosphate (R02971, EC 2.7.1.33). Catalysed by type II pantothenate kinase: pank2, pank1, 111855515.
  N-((R)-Pantothenoyl)-L-cysteine => (R)-4'-Phosphopantothenoyl-L-cysteine. ATP + N-((R)-Pantothenoyl)-L-cysteine <=> ADP + (R)-4'-Phosphopantothenoyl-L-cysteine (R04391, EC 2.7.1.33). Catalysed by type II pantothenate kinase: pank2, pank1, 111855515.

Modules complete in this genome:
  Pyrimidine degradation, uracil => beta-alanine, thymine => 3-aminoisobutanoate (M00046)
  Coenzyme A biosynthesis, pantothenate => CoA (M00120)
